# Manes.09G147400 targets

Organism: Manihot esculenta
Source: PlantRegMap
Method: promoter scan with the factor's binding motif, no further support

Genes with the motif in their promoter (208):
Manes.01G033000, Manes.01G038200, Manes.01G050500, Manes.01G119700, Manes.01G138300, Manes.01G152500, Manes.01G184900, Manes.01G220700, Manes.01G229400, Manes.01G246400, Manes.01G255800, Manes.01G256400, Manes.01G261000, Manes.02G001000, Manes.02G001300, Manes.02G021000, Manes.02G054100, Manes.02G055000, Manes.02G077400, Manes.02G091200, Manes.02G099700, Manes.02G113400, Manes.02G119700, Manes.02G123600, Manes.02G129400,
Manes.02G139800, Manes.02G150000, Manes.02G166400, Manes.02G188000, Manes.03G005100, Manes.03G018200, Manes.03G021100, Manes.03G029100, Manes.03G034900, Manes.03G036000, Manes.03G050700, Manes.03G057900, Manes.03G063300, Manes.03G077100, Manes.03G179300, Manes.03G180900, Manes.03G182100, Manes.03G186700, Manes.03G190400, Manes.03G205200, Manes.03G209400, Manes.04G031600, Manes.04G035200, Manes.04G054700, Manes.04G075500,
Manes.04G087900, Manes.04G098000, Manes.04G100900, Manes.04G101600, Manes.04G109000, Manes.04G112300, Manes.04G114600, Manes.04G121600, Manes.04G141300, Manes.04G143400, Manes.04G159700, Manes.05G016800, Manes.05G022700, Manes.05G030100, Manes.05G038100, Manes.05G056700, Manes.05G065100, Manes.05G074400, Manes.05G100600, Manes.05G110500, Manes.05G116500, Manes.05G144100, Manes.05G156500, Manes.06G001300, Manes.06G036700,
Manes.06G058500, Manes.06G062000, Manes.06G065900, Manes.06G069500, Manes.06G074500, Manes.06G100100, Manes.06G116800, Manes.06G125200, Manes.06G128300, Manes.06G132400, Manes.06G156700, Manes.06G156900, Manes.06G168300, Manes.07G000400, Manes.07G031500, Manes.07G068800, Manes.07G077300, Manes.07G081700, Manes.07G095400, Manes.07G110700, Manes.07G125600, Manes.08G006000, Manes.08G018800, Manes.08G036600, Manes.08G042200,
Manes.08G043700, Manes.08G055300, Manes.08G073600, Manes.08G091000, Manes.08G127700, Manes.08G142000, Manes.08G150600, Manes.08G166700, Manes.09G032500, Manes.09G061100, Manes.09G075500, Manes.09G079700, Manes.09G093900, Manes.09G099300, Manes.09G111800, Manes.09G119600, Manes.09G120700, Manes.09G123900, Manes.09G148600, Manes.09G161900, Manes.10G008200, Manes.10G029300, Manes.10G058300, Manes.10G069500, Manes.10G086800,
Manes.10G120000, Manes.10G142800, Manes.10G152700, Manes.11G046600, Manes.11G080100, Manes.11G110400, Manes.11G113400, Manes.11G119900, Manes.11G153200, Manes.11G161100, Manes.11G165500, Manes.12G008800, Manes.12G015500, Manes.12G017900, Manes.12G020700, Manes.12G051200, Manes.12G073600, Manes.12G073800, Manes.12G098800, Manes.12G099200, Manes.12G105000, Manes.13G010500, Manes.13G065800, Manes.13G080100, Manes.13G081100,
Manes.13G119000, Manes.13G144900, Manes.14G003200, Manes.14G041500, Manes.14G049100, Manes.14G061100, Manes.14G063100, Manes.14G099700, Manes.14G110100, Manes.14G121500, Manes.14G131600, Manes.14G151500, Manes.14G151600, Manes.14G174000, Manes.15G004300, Manes.15G007600, Manes.15G017900, Manes.15G028700, Manes.15G037200, Manes.15G040400, Manes.15G041700, Manes.15G065200, Manes.15G082500, Manes.15G084900, Manes.15G093700,
Manes.15G099900, Manes.15G101100, Manes.15G129300, Manes.15G133200, Manes.15G135900, Manes.15G137300, Manes.15G147200, Manes.15G158100, Manes.15G175400, Manes.16G011500, Manes.16G013100, Manes.16G016200, Manes.16G016300, Manes.16G033000, Manes.16G075200, Manes.16G120900, Manes.16G121300, Manes.17G000500, Manes.17G002600, Manes.17G043000, Manes.17G054900, Manes.17G078500, Manes.17G079900, Manes.17G082400, Manes.17G087300,
Manes.17G124500, Manes.18G022500, Manes.18G045800, Manes.18G092500, Manes.18G102700, Manes.18G142900, Manes.S002000, Manes.S052900
